Pathway: Ubiquinone and other terpenoid-quinone biosynthesis - Flagellimonas cixiensis
KEGG pathway fcx00130
Organism: Flagellimonas cixiensis (Prokaryotes > Bacteria > Bacteroidota > Flagellimonas)
Derived from the reference map by orthology, which does not show that the pathway is active here.
Only part of this genome's gene assignments is listed here.
Class: Metabolism > Metabolism of cofactors and vitamins

[Reactions]
  Isochorismate => 2-Succinyl-5-enolpyruvyl-6-hydroxy-3-cyclohexene-1-carboxylate. Isochorismate + 2-Oxoglutarate <=> 2-Succinyl-5-enolpyruvyl-6-hydroxy-3-cyclohexene-1-carboxylate + CO2 (R08165, EC 2.2.1.9). Catalysed by 2-succinyl-5-enolpyruvyl-6-hydroxy-3-cyclohexene-1-carboxylate synthase: menD (ABT310_12975).
  2-Succinylbenzoate => 2-Succinylbenzoyl-CoA. ATP + 2-Succinylbenzoate + CoA <=> AMP + Diphosphate + 2-Succinylbenzoyl-CoA (R04030, EC 6.2.1.26). Catalysed by o-succinylbenzoate---CoA ligase: ABT310_13020.
  1,4-Dihydroxy-2-naphthoyl-CoA => 1,4-Dihydroxy-2-naphthoate. 1,4-Dihydroxy-2-naphthoyl-CoA + H2O <=> 1,4-Dihydroxy-2-naphthoate + CoA (R07262, EC 3.1.2.28). Catalysed by 1,4-dihydroxy-2-naphthoyl-CoA hydrolase: ABT310_12965.
